Propanoate degradation in Budvicia aquatica

Class: Organic acid metabolism. Proteins placed by automatic annotation (unreviewed entries).

Member: aconitate hydratase (EC 4.2.1.3); 2-methylisocitrate dehydratase (EC 4.2.1.99). Genes: acnB (CRN84_10050, A0A2C6BZV4)
  citrate = D-threo-isocitrate [RHEA:10336]
  (2S,3R)-3-hydroxybutane-1,2,3-tricarboxylate = 2-methyl-cis-aconitate + H2O [RHEA:17941]
